Isopentenyl diphosphate biosynthesis via mevalonate pathway in Sclerotinia sclerotiorum 1980 UF-70

Class: Isoprenoid biosynthesis. Proteins placed by automatic annotation (unreviewed entries).

Sub-pathway: isopentenyl diphosphate from (R)-mevalonate
Step 1 of 3: mevalonate kinase (EC 2.7.1.36). Genes: SS1G_06081 (A7EL84)
  (R)-mevalonate + ATP = (R)-5-phosphomevalonate + ADP + H(+) [RHEA:17065]
Step 2 of 3: phosphomevalonate kinase (EC 2.7.4.2). Genes: SS1G_08637 (A7ETI1)
  (R)-5-phosphomevalonate + ATP = (R)-5-diphosphomevalonate + ADP [RHEA:16341]
Step 3 of 3: diphosphomevalonate decarboxylase (EC 4.1.1.33). Genes: SS1G_03958 (A7EF67)
  (R)-5-diphosphomevalonate + ATP = isopentenyl diphosphate + ADP + CO2 + phosphate [RHEA:23732]

Not placed at a step:
Other members. Genes: SS1G_00805 (A7E680)
